Pathway: Amino sugar and nucleotide sugar metabolism - Anatilimnocola aquadivae NA78
KEGG pathway aaqd00520
Organism: Anatilimnocola aquadivae NA78
Derived from the reference map by orthology, which does not show that the pathway is active here.
Only part of this genome's gene assignments is listed here.
Class: Metabolism > Glycan biosynthesis and metabolism

## Reactions
  UDP-glucose <=> UDP-alpha-D-galactose (R00291, EC 5.1.3.2). Catalysed by UDP-glucose 4-epimerase: galE (NA78x_000098).
